One subsystem of Path2Models BMID000000140564, a genome-scale metabolic model of Phytophthora infestans (strain T30-4): 3 reactions and 3 genes.
The model assigns no subsystems; reactions are grouped by the KEGG pathway of their KEGG reaction, so a group may be only a fragment of its pathway. Arrows are two-way because the pipeline did not curate directions.

1. 4-Maleylacetoacetate cis-trans-isomerase, EC 5.2.1.2
   4-maleylacetoacetate ⇌ 4-fumarylacetoacetate(2-)  (intracellular)
   Genes: PITG_05356
   KEGG R03181

2. 4-fumarylacetoacetate fumarylhydrolase, EC 3.7.1.2
   H2O + 4-fumarylacetoacetate(2-) ⇌ H(+) + acetoacetate + fumarate(2-)  (intracellular)
   Genes: PITG_20491
   KEGG R01364

3. Homogentisate:oxygen 1,2-oxidoreductase (decyclizing), EC 1.13.11.5
   H(+) + 4-maleylacetoacetate ⇌ homogentisate + dioxygen  (intracellular)
   Genes: PITG_01851
   KEGG R02519

Subsystem: Styrene degradation